# Protein biosynthesis > ribosome biogenesis > large ribosomal subunit (LSU) > LSU processome > pre-60S ribosomal subunit nuclear assembly > assembly factor (RPF1)

Organism: Micromonas commoda
Source: MapMan bin assignment (PLAZA 5.0)

Genes assigned to this bin (1):
- MCO01G200

Identifier: 17.1.2.2.1.4
Parent bin: Protein biosynthesis > ribosome biogenesis > large ribosomal subunit (LSU) > LSU processome > pre-60S ribosomal subunit nuclear assembly
